One subsystem of EMBL GEMs Pseudomonas balearica DSM 6083 DSM6083 SP1402, a genome-scale metabolic model of Pseudomonas balearica DSM 6083 DSM6083 SP1402: 3 reactions and 1 gene.
The model file names no subsystems; reactions are grouped by the subsystem or pathway that their identifiers have in BiGG, VMH, KEGG or MetaCyc, so a group may be only a fragment of its pathway.

reaction | equation | compartment | EC | gene rule | PMID
Fatty acid  CoA ligase  hexadecanoate | ATP + CoA + Hexadecanoate (n-C16:0) => AMP + Palmitoyl-CoA (n-C16:0CoA) + Diphosphate | cytosol | 6.2.1.3 | CL52_RS19395 [WP_043222589_1] | -
Fatty acid  CoA ligase  hexadecenoate | ATP + CoA + Hexadecenoate (n-C16:1) => AMP + Hexadecenoyl-CoA (n-C16:1CoA) + Diphosphate | cytosol | - | CL52_RS19395 [WP_043222589_1] | -
Fatty acid  CoA ligase  octadecenoate | ATP + CoA + Octadecenoate (n-C18:1) => AMP + Octadecenoyl-CoA (n-C18:1CoA) + Diphosphate | cytosol | - | CL52_RS19395 [WP_043222589_1] | -

Subsystem: Fatty acid activation